Pathway: D-Amino acid metabolism - Halalkaliarchaeum sp. AArc-CO
KEGG pathway haaa00470
Organism: Halalkaliarchaeum sp. AArc-CO (Prokaryotes > Archaea > Methanobacteriota > Halalkaliarchaeum)
Derived from the reference map by orthology, which does not show that the pathway is active here.
Class: Metabolism > Metabolism of other amino acids

[Reactions]
* D-Glutamine => D-Glutamate. D-Glutamine + H2O <=> D-Glutamate + Ammonia (R01579, EC 3.5.1.2). Catalysed by phosphoribosylformylglycinamidine synthase subunit PurQ / glutaminase: purL2 (AArcCO_2806).
* D-Glutamate => N-Acetyl-D-glutamate. D-Glutamate + Acetyl-CoA <=> N-Acetyl-D-glutamate + CoA (R13096, EC 2.3.1.-). Catalysed by D-glutamate N-acetyltransferase: AArcCO_1924.
* N-Acetyl-D-glutamate <=> N-Acetyl-L-glutamate (R13097, EC 5.1.1.25). Catalysed by L-Ala-D/L-Glu epimerase / N-acetyl-D-glutamate racemase: rspA4 (AArcCO_1925).
* LL-2,6-Diaminoheptanedioate <=> meso-2,6-Diaminoheptanedioate (R02735, EC 5.1.1.7). Catalysed by diaminopimelate epimerase: dapF (AArcCO_1692).
* meso-2,6-Diaminoheptanedioate => L-Lysine. meso-2,6-Diaminoheptanedioate <=> L-Lysine + CO2 (R00451, EC 4.1.1.20). Catalysed by diaminopimelate decarboxylase: lysA (AArcCO_1691).
